Selenocysteinyl-tRNA(Sec) biosynthesis in Achromobacter insolitus

Class: Aminoacyl-tRNA biosynthesis. Proteins placed by automatic annotation (unreviewed entries).

Sub-pathway: L-seryl-tRNA(Sec) from L-serine and tRNA(Sec)
Step 1 of 1: serine--tRNA ligase (EC 6.1.1.11). Genes: serS (LMG6000_03705, A0A6S7FC45)
  tRNA(Ser) + L-serine + ATP = L-seryl-tRNA(Ser) + AMP + diphosphate + H(+) [RHEA:12292]
  tRNA(Sec) + L-serine + ATP = L-seryl-tRNA(Sec) + AMP + diphosphate + H(+) [RHEA:42580]

Sub-pathway: selenocysteinyl-tRNA(Sec) from L-seryl-tRNA(Sec) (bacterial route)
Step 1 of 1: L-seryl-tRNA(Sec) selenium transferase (EC 2.9.1.1). Genes: selA (LMG6000_05824, A0A6S7FL10)
  L-seryl-tRNA(Sec) + selenophosphate + H(+) = L-selenocysteinyl-tRNA(Sec) + phosphate [RHEA:22728]
